Aminoacyl-tRNA biosynthesis - Methylomonas paludis
KEGG pathway mpad00970
Organism: Methylomonas paludis (Prokaryotes > Bacteria > other Gammaproteobacteria > Methylomonas)
Projected from a reference pathway through KEGG orthologs, so not all of it need apply to this organism.
Class: Genetic Information Processing > Translation

[Reactions]
L-Asparaginyl-tRNA(Asn) => L-Aspartyl-tRNA(Asn). L-Asparaginyl-tRNA(Asn) + L-Glutamate + Orthophosphate + ADP <=> L-Aspartyl-tRNA(Asn) + L-Glutamine + ATP + H2O (R04212, EC 6.3.5.6). Catalysed by aspartyl-tRNA(Asn)/glutamyl-tRNA(Gln) amidotransferase subunit A: gatA (KEF85_02995); aspartyl-tRNA(Asn)/glutamyl-tRNA(Gln) amidotransferase subunit B: gatB (KEF85_03000); aspartyl-tRNA(Asn)/glutamyl-tRNA(Gln) amidotransferase subunit C: gatC (KEF85_02990).
Glutaminyl-tRNA => L-Glutamyl-tRNA(Gln). Glutaminyl-tRNA + L-Glutamate + Orthophosphate + ADP <=> L-Glutamyl-tRNA(Gln) + L-Glutamine + ATP + H2O (R03905, EC 6.3.5.7). Catalysed by aspartyl-tRNA(Asn)/glutamyl-tRNA(Gln) amidotransferase subunit A: gatA; aspartyl-tRNA(Asn)/glutamyl-tRNA(Gln) amidotransferase subunit B: gatB; aspartyl-tRNA(Asn)/glutamyl-tRNA(Gln) amidotransferase subunit C: gatC.
L-Glutamate => L-Glutamyl-tRNA(Glu). tRNA(Glu) + L-Glutamate + ATP <=> L-Glutamyl-tRNA(Glu) + Diphosphate + AMP (R05578, EC 6.1.1.17). Catalysed by glutamyl-tRNA synthetase: gltX (KEF85_14505).

[Other genes on the map]
KEF85_00295: tRNA-Ala [K14218]
KEF85_02920: tRNA-Ala [K14218]
KEF85_04675: tRNA-Ala [K14218]
KEF85_14500: tRNA-Ala [K14218]
KEF85_04080: tRNA-Arg [K14219]
KEF85_10175: tRNA-Arg [K14219]
KEF85_14300: tRNA-Arg [K14219]
KEF85_15020: tRNA-Arg [K14219]
KEF85_04075: tRNA-Asn [K14220]
KEF85_02575: tRNA-Asp [K14221]
KEF85_11295: tRNA-Asp [K14221]
KEF85_02865: tRNA-Cys [K14222]
KEF85_13270: tRNA-Gln [K14223]
KEF85_14490: tRNA-Glu [K14224]
KEF85_14495: tRNA-Glu [K14224]
KEF85_02870: tRNA-Gly [K14225]
KEF85_13245: tRNA-Gly [K14225]
KEF85_14295: tRNA-His [K14226]
KEF85_00290: tRNA-Ile [K14227]
KEF85_02915: tRNA-Ile [K14227]
KEF85_04670: tRNA-Ile [K14227]
KEF85_02540: tRNA-Leu [K14228]
KEF85_05030: tRNA-Leu [K14228]
KEF85_10585: tRNA-Leu [K14228]
KEF85_11960: tRNA-Leu [K14228]
KEF85_12100: tRNA-Leu [K14228]
KEF85_11935: tRNA-Lys [K14229]
KEF85_00935: tRNA-Met [K14230]
KEF85_13745: tRNA-Met [K14230]
KEF85_14055: tRNA-Ile [K14230]
KEF85_07325: tRNA-Phe [K14231]
KEF85_07330: tRNA-Phe [K14231]
KEF85_11055: tRNA-Pro [K14232]
KEF85_14305: tRNA-Pro [K14232]
KEF85_03805: tRNA-Ser [K14233]
KEF85_04085: tRNA-Ser [K14233]
KEF85_09715: tRNA-Ser [K14233]
KEF85_09895: tRNA-Thr [K14234]
KEF85_13240: tRNA-Thr [K14234]
KEF85_16685: tRNA-Thr [K14234]
KEF85_13230: tRNA-Trp [K14235]
KEF85_13250: tRNA-Tyr [K14236]
KEF85_02570: tRNA-Val [K14237]
KEF85_11100: tRNA-Val [K14237]
